Organism: Burkholderia seminalis. Proteins placed by automatic annotation (unreviewed entries).

Member: 3-deoxy-8-phosphooctulonate synthase (EC 2.5.1.55). Genes: kdsA (DT99_034620, A0A8A8DDP3)
  D-arabinose 5-phosphate + phosphoenolpyruvate + H2O = 3-deoxy-alpha-D-manno-2-octulosonate-8-phosphate + phosphate [RHEA:14053]

Pathway: lipopolysaccharide biosynthesis (bacterial outer membrane biogenesis) in Burkholderia seminalis.
